EMBL GEMs Bartonella australis Aust NH1: Transport, Outer Membrane
Organism: Bartonella australis Aust NH1
9 reactions and 5 genes.
The model file names no subsystems; reactions are grouped by the subsystem or pathway that their identifiers have in BiGG, VMH, KEGG or MetaCyc, so a group may be only a fragment of its pathway.

1. 3OXOADPt LPAREN ex RPAREN (3OXOADPt_ex)
   3-Oxoadipate [extracellular space] <=> 3-Oxoadipate [periplasm]

2. 4-Hydroxybenzoate transport (extracellular) (4HBZtex)
   4-Hydroxybenzoate [extracellular space] <=> 4-Hydroxybenzoate [periplasm]
   Genes: WP_015398506.1

3. Fe-enterobactin transport via ton system (extracellular) (FEENTERtonex)
   Fe-enterobactin [extracellular space] + H+ [periplasm] => H+ [cytosol] + Fe-enterobactin [periplasm]

4. KDO(2)-lipid IV A transport via vector (periplasm to extracellular) (K2L4Atex)
   KDO(2)-lipid IV(A) [periplasm] => KDO(2)-lipid IV(A) [extracellular space]

5. Toluene  outer membrane porin transport (TOLtex)
   Toluene [extracellular space] <=> Toluene [periplasm]
   Genes: WP_015398506.1

6. Novobiocin transport via diffusion (extracellular to periplasm) (NOVBCNtex)
   Novobiocin [extracellular space] <=> Novobiocin [periplasm]
   Genes: none (spontaneous)

7. Novobiocin transport via TolC system (NOVBCNtpp)
   H+ [periplasm] + Novobiocin [periplasm] => H+ [cytosol] + Novobiocin [extracellular space]
   Genes: (WP_015397658.1 and WP_015397659.1 and WP_015398182.1) or (WP_015397659.1 and WP_015398182.1 and WP_015398375.1)

8. Rifampin transport via diffusion (extracellular to periplasm) (RFAMPtex)
   Rifampin [extracellular space] <=> Rifampin [periplasm]
   Genes: none (spontaneous)

9. Rifampin transport via TolC system (RFAMPtpp)
   H+ [periplasm] + Rifampin [periplasm] => H+ [cytosol] + Rifampin [extracellular space]
   Genes: (WP_015397658.1 and WP_015397659.1 and WP_015398182.1) or (WP_015397659.1 and WP_015398182.1 and WP_015398375.1)